chitin degradation III (carnivorous plants)

Organism: Quercus lobata
Source: ValleyoakCyc enzyme list, placed on PMN pathways by enzyme name (computationally predicted pathway/genome database)

Steps:
1. chitin + H2O => 2 chitodextrin (EC 3.2.1.14; 3.2.1.14-RXN)
   enzyme: endochitinase, encoded by QL04P007632, QL04P036995, QL04P059132, QL04P059186, QL05P063911, QL06P028928, QL06P028983, QL07P036075, QL01P034647, QL01P034917, QL09P011657, QL09P011661, QL09P011670, QL09P011679, QL09P011686, QL09P011691, QL09P011713, QL09P011995, QL02P019797, QL02P019804, QL10P046861, QL10P053207, QL10P053248, QL10P053256, QL10P053300, QL10P053371, QL10P053383, QL10P053394, QL10P053436, QL10P053458, QL10P053482, QL10P053510, QL10P054474, QL10P054487, QL10P055472, QL11P002336, QL11P002344, QL11P002365, QL11P002440, QL11P002467, QL02P077792, QL02P077821, QL02P091823, QL02P091897, QL02P091903, QL02P091919, QL02P091945, QL02P091947, QL02P092048, QL02P092124, QL02P092175, QL02P092186, QL02P092227, QL02P092303, QL02P092357, QL02P092364, QL02P092381, QL02P092386, QL02P092392, QL02P092397, QL02P092418, QL11P054876, QL11P054881, QL11P054896, QL02P099124, QL02P099147, QL02P099584, QL02P099588, QL02P099604, QL02P099615, QL02P099632, QL02P099672, QL02P099683, QL02P099743, QL02P099766, QL12P008347, QL03P009100, QL03P009123, QL12P035006

Genes (79): QL04P007632, QL04P036995, QL04P059132, QL04P059186, QL05P063911, QL06P028928, QL06P028983, QL07P036075, QL01P034647, QL01P034917, QL09P011657, QL09P011661, QL09P011670, QL09P011679, QL09P011686, QL09P011691, QL09P011713, QL09P011995, QL02P019797, QL02P019804, QL10P046861, QL10P053207, QL10P053248, QL10P053256, QL10P053300, QL10P053371, QL10P053383, QL10P053394, QL10P053436, QL10P053458, QL10P053482, QL10P053510, QL10P054474, QL10P054487, QL10P055472, QL11P002336, QL11P002344, QL11P002365, QL11P002440, QL11P002467, QL02P077792, QL02P077821, QL02P091823, QL02P091897, QL02P091903, QL02P091919, QL02P091945, QL02P091947, QL02P092048, QL02P092124, QL02P092175, QL02P092186, QL02P092227, QL02P092303, QL02P092357, QL02P092364, QL02P092381, QL02P092386, QL02P092392, QL02P092397, QL02P092418, QL11P054876, QL11P054881, QL11P054896, QL02P099124, QL02P099147, QL02P099584, QL02P099588, QL02P099604, QL02P099615, QL02P099632, QL02P099672, QL02P099683, QL02P099743, QL02P099766, QL12P008347, QL03P009100, QL03P009123, QL12P035006

Identifier: PWY-6814
Pathway class: Chitin Degradation
Evidence in the reference record: computational

Summary (from the reference record of this pathway):
A few plants have specialized their physiology to consume and digest insects as a source of nutrients [PMID 20009546]. There are several species of such carnivorous plants, Nepenthes popularly known as the pitcher plant is one such plant. The pitchers are specialized morphological adaptations geared to trap, retain and digest insects [PMID 21135573]. The pitcher contains fluids rich in digestive enzymes and is highly acidic. Studies have shown that, when a prey is trapped, the pH in the picther fluid drops. This is considered a significant step for digestion and absorption of prey-derived nutrients. The lowering of pH or acidification is brought about by proton-pumps. In this study [PMID 11525511], three kinds of pumps were identified which are spatially distributed in the pitchers. Plasma-membrane (PM) H+-ATPase gene, NaPHA3, was considerably higher in the pitchers followed by the putative vacuolar H+-ATPase gene, NaVHA1, or the putative vacuolar H+-pyrophosphatase gene, NaV-HP1. Expression analysis showed that PM H+-ATPase gene, Na-PHA1, was seen in the head cells of digestive glands in the lower part of pitchers, where proton extrusion may occur [PMID 11525511]. Several other enzymes are reported in the pitcher fluids such as beta-D-xylosidase, beta-1,3-glucanase and chitinases. The exact sequence of biochemical digestion of prey is yet to be elucidated, here we have shown a metabolic cluster of reactions that have been characterized so far: a) proton pumps, and b) chitinases from pitchers of Nepenthes [PMID 18183948]. The chitinases are essential for the degradation of the hard chitin exteriors of the insect preys.
